A KEGG organism pathway
Organism: Bifidobacterium bifidum S17 (Prokaryotes > Bacteria > Actinomycetota > Bifidobacterium)
The steps and any description are KEGG's general ones. This genome's genes are matched to them by orthology.

Reactions
- Indole-3-acetaldehyde => Indole-3-acetate. Indole-3-acetaldehyde + NAD+ + H2O <=> Indole-3-acetate + NADH + H+ (R02678, EC 1.2.1.3). Catalysed by aldehyde dehydrogenase (NAD+): aldH (BBIF_1321).
- 2-Oxoadipate => Glutaryl-CoA. 2-Oxoadipate + CoA + NAD+ <=> Glutaryl-CoA + CO2 + NADH + H+ (R01933, EC 1.2.1.-). Catalysed by dihydrolipoyl dehydrogenase: pdhD (BBIF_0721).
- 5-Hydroxyindoleacetaldehyde => 5-Hydroxyindoleacetate. 5-Hydroxyindoleacetaldehyde + NAD+ + H2O <=> 5-Hydroxyindoleacetate + H+ + NADH (R04903, EC 1.2.1.3). Catalysed by aldehyde dehydrogenase (NAD+): aldH.

Name of this pathway: Tryptophan metabolism - Bifidobacterium bifidum S17
KEGG pathway bbi00380
Class: Metabolism > Amino acid metabolism
